Organism: Arabidopsis thaliana
Source: MapMan bin assignment (MapMan store resource 532)

Genes assigned to this bin (1):
- THO5 (THO complex, subunit 5)

MapMan bin: RNA processing > RNA export > TREX/THO ribonucleoparticle (RNP) trafficking complex > THO subcomplex > component THOC5
Identifier: 16.3.2.1.4
Parent bin: RNA processing > RNA export > TREX/THO ribonucleoparticle (RNP) trafficking complex > THO subcomplex
